Isoquinoline alkaloid biosynthesis in Plasmodium yoelii yoelii 17XNL
Subsystem of Path2Models BMID000000141419, a genome-scale metabolic model of Plasmodium yoelii yoelii 17XNL. It holds 2 reactions and 1 gene.
The model assigns no subsystems; reactions are grouped by the KEGG pathway of their KEGG reaction, so a group may be only a fragment of its pathway. Arrows are two-way because the pipeline did not curate directions.

1. L-tyrosine:2-oxoglutarate aminotransferase, EC 2.6.1.1, 2.6.1.5, 2.6.1.57, 2.6.1.9
   2-oxoglutarate + L-tyrosine zwitterion <-> 3-(4-hydroxyphenyl)pyruvate + L-glutamate  (intracellular)
   Genes: PY00897

2. L-Tyrosine:oxygen oxidoreductase (deaminating), EC 1.4.3.2
   H(+) + H2O + dioxygen + L-tyrosine zwitterion <-> H(+) + NH4(+) + 3-(4-hydroxyphenyl)pyruvate + hydrogen peroxide  (intracellular)
   Genes: PY00897